Organism: Capsicum annuum
Source: MapMan bin assignment (PLAZA 5.0)

Genes assigned to this bin (2):
- CAN.G165.27
- CAN.G303.59

MapMan bin: Cell cycle organisation > mitosis and meiosis > metaphase to anaphase transition > Anaphase-Promoting Complex/Cyclosome (APC/C)-dependent ubiquitination > APC/C E3 ubiquitin protein ligase complex > arc lamp subcomplex > component APC3
Identifier: 13.3.3.1.1.2.1
Parent bin: Cell cycle organisation > mitosis and meiosis > metaphase to anaphase transition > Anaphase-Promoting Complex/Cyclosome (APC/C)-dependent ubiquitination > APC/C E3 ubiquitin protein ligase complex > arc lamp subcomplex
